Chlorocyclohexane and chlorobenzene degradation - Rossellomorea vietnamensis
KEGG pathway bvq00361
Organism: Rossellomorea vietnamensis (Prokaryotes > Bacteria > Bacilli > Rossellomorea)
Projected from a reference pathway through KEGG orthologs, so not all of it need apply to this organism.
Class: Metabolism > Xenobiotics biodegradation and metabolism

## Reactions
- Chloroacetic acid => Glycolate. Chloroacetic acid + H2O <=> Glycolate + Hydrochloric acid (R05287, EC 3.8.1.2). Catalysed by 2-haloacid dehalogenase: FHE72_22880.
- 4-Chlorocatechol => 5-Chloro-2-hydroxymuconic semialdehyde. 4-Chlorocatechol + Oxygen <=> 5-Chloro-2-hydroxymuconic semialdehyde (R05406, EC 1.13.11.2). Catalysed by catechol 2,3-dioxygenase: FHE72_20065.
